Organism: Lachnobacterium bovis. Proteins placed by automatic annotation (unreviewed entries).

Sub-pathway: L-homoserine from L-aspartate
Step 1 of 3: aspartate kinase (EC 2.7.2.4). Genes: SAMN02910429_00949 (A0A1H9RPH5)
  L-aspartate + ATP = 4-phospho-L-aspartate + ADP [RHEA:23776]
Step 3 of 3: homoserine dehydrogenase (EC 1.1.1.3). Genes: SAMN02910429_00039 (A0A1H9P0P0)
  L-homoserine + NADP(+) = L-aspartate 4-semialdehyde + NADPH + H(+) [RHEA:15761]

Sub-pathway: L-methionine from L-homocysteine (MetH route)
Step 1 of 1: methionine synthase (EC 2.1.1.13). Genes: SAMN02910429_01207 (A0A1H9SD52)
  (6S)-5-methyl-5,6,7,8-tetrahydrofolate + L-homocysteine = (6S)-5,6,7,8-tetrahydrofolate + L-methionine [RHEA:11172]

Sub-pathway: O-acetyl-L-homoserine from L-homoserine
Step 1 of 1: homoserine O-acetyltransferase (EC 2.3.1.31). Genes: metAA (SAMN02910429_00300, A0A1H9PTT9)
  L-homoserine + acetyl-CoA = O-acetyl-L-homoserine + CoA [RHEA:13701]

Pathway: L-methionine biosynthesis via de novo pathway (amino-acid biosynthesis) in Lachnobacterium bovis.
